# VEGFB
Organism: Ovis aries

Receptors in cell-cell communication lists:
1. FLT1: listed by ConnectomeDB2025; inferred from the human pair; PMID 9751730
2. NRP1: listed by ConnectomeDB2025; inferred from the human pair; PMID 10409677